Lipoprotein biosynthesis (N-acyl transfer) in Knoellia aerolata DSM 18566

Class: Protein modification. Proteins placed by automatic annotation (unreviewed entries).

Member: apolipoprotein N-acyltransferase (EC 2.3.1.269). Genes: lnt (N801_09905, A0A0A0JY59), lnt (N801_12060, A0A0A0K3I2)
  N-terminal S-1,2-diacyl-sn-glyceryl-L-cysteinyl-[lipoprotein] + a glycerophospholipid = N-acyl-S-1,2-diacyl-sn-glyceryl-L-cysteinyl-[lipoprotein] + a 2-acyl-sn-glycero-3-phospholipid + H(+) [RHEA:48228]
